A KEGG organism pathway
Organism: Providencia hangzhouensis (Prokaryotes > Bacteria > Enterobacteria > Providencia)
Genes are placed on KEGG's reference pathway by orthology. The organism may not use every step.

[Genes]
* PZ638_00290: 16S ribosomal RNA [K01977]
* PZ638_01890: 16S ribosomal RNA [K01977]
* PZ638_02795: 16S ribosomal RNA [K01977]
* PZ638_04580: 16S ribosomal RNA [K01977]
* PZ638_15755: 16S ribosomal RNA [K01977]
* PZ638_19725: 16S ribosomal RNA [K01977]
* PZ638_20010: 16S ribosomal RNA [K01977]
* PZ638_00305: 23S ribosomal RNA [K01980]
* PZ638_01900: 23S ribosomal RNA [K01980]
* PZ638_02805: 23S ribosomal RNA [K01980]
* PZ638_04595: 23S ribosomal RNA [K01980]
* PZ638_15740: 23S ribosomal RNA [K01980]
* PZ638_19715: 23S ribosomal RNA [K01980]
* PZ638_20000: 23S ribosomal RNA [K01980]
* rrf (PZ638_00310): 5S ribosomal RNA [K01985]
* rrf (PZ638_01905): 5S ribosomal RNA [K01985]
* rrf (PZ638_02810): 5S ribosomal RNA [K01985]
* rrf (PZ638_04600): 5S ribosomal RNA [K01985]
* rrf (PZ638_15735): 5S ribosomal RNA [K01985]
* rrf (PZ638_19710): 5S ribosomal RNA [K01985]
* rrf (PZ638_19985): 5S ribosomal RNA [K01985]
* rrf (PZ638_19995): 5S ribosomal RNA [K01985]
* rpsA (PZ638_14270): 30S ribosomal protein S1 [K02945]
* rpsB (PZ638_15925): 30S ribosomal protein S2 [K02967]
* rpsC (PZ638_19895): 30S ribosomal protein S3 [K02982]
* rpsD (PZ638_19805): 30S ribosomal protein S4 [K02986]
* rpsE (PZ638_19840): 30S ribosomal protein S5 [K02988]
* rpsF (PZ638_19280): 30S ribosomal protein S6 [K02990]
* rpsG (PZ638_01595): 30S ribosomal protein S7 [K02992]
* rpsH (PZ638_19855): 30S ribosomal protein S8 [K02994]
* rpsI (PZ638_16895): 30S ribosomal protein S9 [K02996]
* rpsJ (PZ638_19930): 30S ribosomal protein S10 [K02946]
* rpsK (PZ638_19810): 30S ribosomal protein S11 [K02948]
* rpsL (PZ638_01590): 30S ribosomal protein S12 [K02950]
* rpsM (PZ638_19815): 30S ribosomal protein S13 [K02952]
* rpsN (PZ638_19860): 30S ribosomal protein S14 [K02954]
* rpsO (PZ638_19020): 30S ribosomal protein S15 [K02956]
* rpsP (PZ638_04515): 30S ribosomal protein S16 [K02959]
* rpsQ (PZ638_19880): 30S ribosomal protein S17 [K02961]
* rpsR (PZ638_19270): 30S ribosomal protein S18 [K02963]
* rpsS (PZ638_19905): 30S ribosomal protein S19 [K02965]
* rpsT (PZ638_03250): 30S ribosomal protein S20 [K02968]
* rpsU (PZ638_16305): 30S ribosomal protein S21 [K02970]
* rplA (PZ638_01630): 50S ribosomal protein L1 [K02863]
* rplB (PZ638_19910): 50S ribosomal protein L2 [K02886]
* rplC (PZ638_19925): 50S ribosomal protein L3 [K02906]
* rplD (PZ638_19920): 50S ribosomal protein L4 [K02926]
* rplE (PZ638_19865): 50S ribosomal protein L5 [K02931]
* rplF (PZ638_19850): 50S ribosomal protein L6 [K02933]
* rplI (PZ638_19265): 50S ribosomal protein L9 [K02939]
* rplJ (PZ638_01635): 50S ribosomal protein L10 [K02864]
* rplK (PZ638_01625): 50S ribosomal protein L11 [K02867]
* rplL (PZ638_01640): 50S ribosomal protein L7/L12 [K02935]
* rplM (PZ638_16900): 50S ribosomal protein L13 [K02871]
* rplN (PZ638_19875): 50S ribosomal protein L14 [K02874]
* rplO (PZ638_19830): 50S ribosomal protein L15 [K02876]
* rplP (PZ638_19890): 50S ribosomal protein L16 [K02878]
* rplQ (PZ638_19795): 50S ribosomal protein L17 [K02879]
* rplR (PZ638_19845): 50S ribosomal protein L18 [K02881]
* rplS (PZ638_04530): 50S ribosomal protein L19 [K02884]
* rplT (PZ638_12490): 50S ribosomal protein L20 [K02887]
* rplU (PZ638_19110): 50S ribosomal protein L21 [K02888]
* rplV (PZ638_19900): 50S ribosomal protein L22 [K02890]
* rplW (PZ638_19915): 50S ribosomal protein L23 [K02892]
* rplX (PZ638_19870): 50S ribosomal protein L24 [K02895]
* rplY (PZ638_08795): 50S ribosomal protein L25 [K02897]
* rpmA (PZ638_19105): 50S ribosomal protein L27 [K02899]
* rpmB (PZ638_20515): 50S ribosomal protein L28 [K02902]
* rpmC (PZ638_19885): 50S ribosomal protein L29 [K02904]
* rpmD (PZ638_19835): 50S ribosomal protein L30 [K02907]
* PZ638_00050: type B 50S ribosomal protein L31 [K02909]
* rpmE (PZ638_20120): 50S ribosomal protein L31 [K02909]
* rpmF (PZ638_08970): 50S ribosomal protein L32 [K02911]
* rpmG (PZ638_20510): 50S ribosomal protein L33 [K02913]
* rpmH (PZ638_20755): 50S ribosomal protein L34 [K02914]
* rpmI (PZ638_12495): 50S ribosomal protein L35 [K02916]
* ykgO (PZ638_00045): type B 50S ribosomal protein L36 [K02919]
* rpmJ (PZ638_19820): 50S ribosomal protein L36 [K02919]

Name of this pathway: Ribosome - Providencia hangzhouensis
KEGG pathway phag03010
Class: Genetic Information Processing > Translation
